Guanine degradation in Aspergillus sclerotiicarbonarius CBS 121057

Class: Purine metabolism. Proteins placed by automatic annotation (unreviewed entries).

Sub-pathway: xanthine from guanine
Step 1 of 1: guanine deaminase (EC 3.5.4.3). Genes: BO78DRAFT_457866 (A0A319EMK8)
  guanine + H2O + H(+) = xanthine + NH4(+) [RHEA:14665]
